Organism: Streptomyces roseirectus. Proteins placed by automatic annotation (unreviewed entries).

Sub-pathway: (R)-pantoate from 3-methyl-2-oxobutanoate
Step 1 of 2: 3-methyl-2-oxobutanoate hydroxymethyltransferase (EC 2.1.2.11). Genes: panB (IAG44_28930, A0A7H0IJU3)
  (6R)-5,10-methylene-5,6,7,8-tetrahydrofolate + 3-methyl-2-oxobutanoate + H2O = 2-dehydropantoate + (6S)-5,6,7,8-tetrahydrofolate [RHEA:11824]
Step 2 of 2: 2-dehydropantoate 2-reductase (EC 1.1.1.169). Genes: IAG44_28345 (A0A7H0IJJ0)
  (R)-pantoate + NADP(+) = 2-dehydropantoate + NADPH + H(+) [RHEA:16233]

Sub-pathway: (R)-pantothenate from (R)-pantoate and beta-alanine
Step 1 of 1: pantoate--beta-alanine ligase (AMP-forming) (EC 6.3.2.1). Genes: panC (IAG44_17290, A0A7H0IE01)
  (R)-pantoate + beta-alanine + ATP = (R)-pantothenate + AMP + diphosphate + H(+) [RHEA:10912]

Pathway: (R)-pantothenate biosynthesis (cofactor biosynthesis) in Streptomyces roseirectus.
